# Cationic antimicrobial peptide (CAMP) resistance - Bordetella parapertussis 12822
KEGG pathway bpa01503
Organism: Bordetella parapertussis 12822 (Prokaryotes > Bacteria > Betaproteobacteria > Bordetella)
Projected from a reference pathway through KEGG orthologs, so not all of it need apply to this organism.
Class: Human Diseases > Drug resistance: antimicrobial

Interactions and regulation (reference wiring, genes placed by orthology):
  Key: -> activation, -| inhibition, => induced expression, =| repressed expression, --- binding, -+- dissociation, ..> indirect effect, -/- lost interaction, ... state change.
  acrA/BPP1759 [acrA]/BPP3833 [acrA] --- acrB/BPP3832 [acrB]
  the complex of acrA/BPP1759 [acrA]/BPP3833 [acrA] + acrB/BPP3832 [acrB] --- cyaE/BPP3989 [tolC]
  lpxA -> KDO2-lipid A
  dltD --- dltB
  BPP3911 [dltC] --- D-Alanine

Genes:
  lpxA (BPP1539): UDP-N-acetylglucosamine acyltransferase [K00677; EC 2.3.1.129]
  amiC (BPP3621): N-acetylmuramoyl-L-alanine amidase [K01448; EC 3.5.1.28]
  dltA (BPP3907): putative D-alanine-D-alanyl carrier protein ligase [K03367; EC 6.1.1.13]
  acrA (BPP1453): acriflavine resistance protein a precursor [K03585]
  BPP1759: putative efflux system inner membrane protein [K03585]
  BPP3833: putative HlyD-like secretion protein [K03585]
  dsbA (BPP4354): protein dithiol oxidoreductase (disulfide-forming) [K03673; EC 1.8.4.15]
  dltB (BPP3908): putative protein involved in the transfer of D-alanine into teichoic acids [K03739]
  dltD (BPP3910): putative protein involved in the transfer of D-alanine into teichoic acids [K03740]
  mucD (BPP3298): serine protease [K04771; EC 3.4.21.107]
  cyaE (BPP0324): cyclolysin secretion protein [K12340]
  BPP3989: putative outer membrane protein [K12340]
  BPP3735: lipid IVA palmitoyltransferase [K12973; EC 2.3.1.251]
  BPP3911: acyl carrier protein [K14188; EC 6.1.1.13]
  acrB (BPP1454): acriflavine resistance protein B [K18138]
  BPP3832: probable membrane protein [K18138]
